Pathway: Osteoclast differentiation - Artibeus jamaicensis (Jamaican fruit-eating bat)
KEGG pathway ajm04380
Organism: Artibeus jamaicensis (Jamaican fruit-eating bat) (Eukaryotes > Animals > Mammals > Chiroptera)
Derived from the reference map by orthology, which does not show that the pathway is active here.
Class: Organismal Systems > Development and regeneration

The osteoclasts, multinucleared cells originating from the hematopoietic monocyte-macrophage lineage, are responsible for bone resorption. Osteoclastogenesis is mainly regulated by signaling pathways activated by RANK and immune receptors, whose ligands are expressed on the surface of osteoblasts. Signaling from RANK changes gene expression patterns through transcription factors like NFATc1 and characterizes the active osteoclast.

Interactions and regulation (reference wiring, genes placed by orthology):
* Key: -> activation, -| inhibition, => induced expression, =| repressed expression, --- binding, -+- dissociation, ..> indirect effect, -/- lost interaction, ... state change.
* CSF1 -> CSF1R
* CSF1R -> GRB2; PIK3R3 group (PIK3R3, PIK3R1, PIK3R2, PIK3CA, PIK3CB, PIK3CD) (indirect effect)
* GRB2 -> MAPK3/MAPK1 (indirect effect)
* PIK3R3 group -> AKT2/AKT3/AKT1 (indirect effect)
* IFNG -> IFNGR1/IFNGR2
* IFNGR1/IFNGR2 -> STAT1 (indirect effect)
* STAT1 -| TRAF6/TRAF2 (indirect effect)
* TRAF6/TRAF2 -> the complex of MAP3K7 + TAB1/TAB2
* TRAF6/TRAF2 --- LCK/FYN; GAB2
* TRAF6/TRAF2 -> RAC1/119051762 [RAC1]; MAP3K14 (indirect effect)
* LCK/FYN -> PIK3R3 group (indirect effect)
* MAP3K14 -> CHUK (phosphorylation)
* CHUK -> RELB/NFKB2 (phosphorylation)
* RELB/NFKB2 => NFATC1; IFNB1
* GAB2 --- PLCG2
* RAC1/119051762 [RAC1] -> NCF2 group (NCF2, NCF1, NCF4, 119047041 [CYBA])
* IL1A/IL1B/119045049 [IL1B] -> IL1R1/119047921 [IL1R1]
* IL1R1/119047921 [IL1R1] -> TRAF6/TRAF2 (indirect effect)
* CYLD -| TRAF6/TRAF2
* CYLD --- SQSTM1
* SQSTM1 --- TRAF6/TRAF2
* TNF -> TNFRSF1A
* TNFRSF1A -> TRAF6/TRAF2
* TGFB1/TGFB2 -> TGFBR1/TGFBR2
* TNFRSF11B -| TNFSF11
* TNFSF11 -> TNFRSF11A
* TNFRSF11A -> TRAF6/TRAF2
* TNFRSF11A -> BTK/TEC (indirect effect)
* TNFRSF11A -> FCGR1A group (FCGR1A, FCGR2B, 119052436 [FCGR2A], 119052423 [FCGR3]); TYROBP (phosphorylation, indirect effect)
* BTK/TEC -> PLCG2 (phosphorylation)
* BTK/TEC --- BLNK/LCP2
* BLNK/LCP2 --- PLCG2
* FHL2 -| TRAF6/TRAF2
* MAP3K7 -> MAP2K1; MAP2K6; MAP2K7 (phosphorylation, indirect effect)
* MAP3K7 -> IKBKB (phosphorylation)
* IKBKB phosphorylates NFKBIA
* NFKBIA -+- NFKB1/RELA
* NFKB1/RELA => NFATC1; IFNB1
* MAP2K6 -> MAPK12 group (MAPK12, MAPK11, MAPK14, MAPK13) (phosphorylation)
* MAPK12 group -> FOS group (FOS, FOSL1, FOSL2, FOSB, JUN, JUND, JUNB, 119034515 [JUNB]) (phosphorylation)
* FOS group => NFATC1; IFNB1; CTSK; ACP5; CALCR; ITGB3
* MAP2K7 -> MAPK9/MAPK8/MAPK10 (phosphorylation)
* MAPK9/MAPK8/MAPK10 -> FOS group (phosphorylation)
* the complex of OSCAR group (OSCAR, 119058806 [OSCAR], 119056743 [OSCAR], 119035994 [LILR], 119035997 [LILR], 119035999 [LILR], 119036000 [LILR], 119036001 [LILR], 119036002 [LILR], 119036003 [LILR], 119036006 [LILR], 119044893 [LILR], 119043604 [LILR], 119038792 [LILR], 119038793 [LILR], 119051828 [LILR], 119051829 [LILR], 119060069 [LILR], 119052740 [LILR], 119052741 [LILR], 119052742 [LILR], 119052745 [LILR], 119046187 [LILR], 119053889 [LILR], 119054613 [LILR], 119055835 [LILR], 119055836 [LILR], 119056877 [LILR], 119064069 [LILR], 119058062 [LILR], 119059973 [LILR]) + FCGR1A group --- SYK
* SYK -> BLNK/LCP2 (phosphorylation)
* the complex of TREM2 group (TREM2, 119046231 [SIRPA_B1_G], 119047690 [SIRPA_B1_G], 119047691 [SIRPA_B1_G], 119047763 [SIRPA_B1_G], 119047765 [SIRPA_B1_G], 119047773 [SIRPA_B1_G], 119047774 [SIRPA_B1_G], 119047775 [SIRPA_B1_G]) + TYROBP --- SYK
* Hydrogen peroxide -> MAPK12 group; MAPK9/MAPK8/MAPK10 (indirect effect)
* PPP3CB group (PPP3CB, PPP3CA, PPP3CC, PPP3R2, PPP3R1, 119054181 [PPP3R], 119063034 [PPP3R]) -> NFATC1 (dephosphorylation)
* NFATC1 => CTSK; ACP5; CALCR; ITGB3
* IFNB1 -> IFNAR1/IFNAR2
* IFNAR1/IFNAR2 --- JAK1/TYK2
* JAK1/TYK2 -> STAT1/STAT2 (phosphorylation)
* STAT1/STAT2 --- IRF9
* IRF9 -| FOS (indirect effect)
* SOCS1/SOCS3 --- JAK1/TYK2
* CAMK4 -> CREB1 (phosphorylation)
* CREB1 => CTSK; ACP5; CALCR; ITGB3; FOS
* PPARG => FOS

Genes:
* CSF1 (119054540): macrophage colony-stimulating factor 1 isoform X1 [K05453]
* CSF1R (119061405): macrophage colony-stimulating factor 1 receptor isoform X1 [K05090; EC 2.7.10.1]
* GRB2 (119058521): growth factor receptor-bound protein 2 [K04364]
* MAPK3 (119040930): mitogen-activated protein kinase 3 [K04371; EC 2.7.11.24]
* MAPK1 (119059157): mitogen-activated protein kinase 1 [K04371; EC 2.7.11.24]
* PIK3CA (119043036): phosphatidylinositol 4,5-bisphosphate 3-kinase catalytic subunit alpha isoform [K00922; EC 2.7.1.153]
* PIK3CB (119044861): phosphatidylinositol 4,5-bisphosphate 3-kinase catalytic subunit beta isoform isoform X1 [K00922; EC 2.7.1.153]
* PIK3CD (119064089): phosphatidylinositol 4,5-bisphosphate 3-kinase catalytic subunit delta isoform isoform X1 [K00922; EC 2.7.1.153]
* PIK3R3 (119052227): phosphatidylinositol 3-kinase regulatory subunit gamma isoform X1 [K02649]
* PIK3R1 (119053288): phosphatidylinositol 3-kinase regulatory subunit alpha isoform X1 [K02649]
* PIK3R2 (119046830): phosphatidylinositol 3-kinase regulatory subunit beta [K02649]
* AKT2 (119040479): RAC-beta serine/threonine-protein kinase [K04456; EC 2.7.11.1]
* AKT3 (119053408): RAC-gamma serine/threonine-protein kinase [K04456; EC 2.7.11.1]
* AKT1 (119063115): RAC-alpha serine/threonine-protein kinase [K04456; EC 2.7.11.1]
* IFNG (119042309): interferon gamma [K04687]
* IFNGR1 (119051850): interferon gamma receptor 1 [K05132]
* IFNGR2 (119035735): interferon gamma receptor 2 [K05133]
* STAT1 (119062093): signal transducer and activator of transcription 1-alpha/beta isoform X1 [K11220]
* IL1A (119065843): interleukin-1 alpha [K04383]
* 119045049: interleukin-1 beta-like [K04519]
* IL1B (119065847): interleukin-1 beta [K04519]
* IL1R1 (119047918): interleukin-1 receptor type 1 [K04386]
* 119047921: interleukin-1 receptor type 1-like [K04386]
* TNF (119053704): tumor necrosis factor isoform X1 [K03156]
* TNFRSF1A (119060225): tumor necrosis factor receptor superfamily member 1A isoform X1 [K03158]
* TGFB1 (119058462): transforming growth factor beta-1 proprotein [K13375]
* TGFB2 (119045813): transforming growth factor beta-2 proprotein isoform X1 [K13376]
* TGFBR1 (119045935): LOW QUALITY PROTEIN: TGF-beta receptor type-1 [K04674; EC 2.7.11.30]
* TGFBR2 (119039725): TGF-beta receptor type-2 isoform X1 [K04388; EC 2.7.11.30]
* TNFSF11 (119042868): tumor necrosis factor ligand superfamily member 11 [K05473]
* TNFRSF11A (119057577): tumor necrosis factor receptor superfamily member 11A isoform X1 [K05147]
* TNFRSF11B (119051827): tumor necrosis factor receptor superfamily member 11B [K05148]
* TRAF2 (119036073): TNF receptor-associated factor 2 isoform X1 [K03173; EC 2.3.2.27]
* TRAF6 (119036455): TNF receptor-associated factor 6 [K03175; EC 2.3.2.27]
* LCK (119052321): tyrosine-protein kinase Lck [K05856; EC 2.7.10.2]
* FYN (119044480): tyrosine-protein kinase Fyn isoform X1 [K05703; EC 2.7.10.2]
* MAP3K14 (119061562): mitogen-activated protein kinase kinase kinase 14 [K04466; EC 2.7.11.25]
* CHUK (119064546): inhibitor of nuclear factor kappa-B kinase subunit alpha isoform X1 [K04467; EC 2.7.11.10]
* RELB (119051344): transcription factor RelB isoform X1 [K09253]
* NFKB2 (119059672): nuclear factor NF-kappa-B p100 subunit isoform X1 [K04469]
* MAP3K7 (119041421): mitogen-activated protein kinase kinase kinase 7 isoform X1 [K04427; EC 2.7.11.25]
* TAB1 (119060232): TGF-beta-activated kinase 1 and MAP3K7-binding protein 1 isoform X1 [K04403]
* TAB2 (119057909): TGF-beta-activated kinase 1 and MAP3K7-binding protein 2 isoform X1 [K04404]
* IKBKG (119053789): NF-kappa-B essential modulator isoform X1 [K07210]
* IKBKB (119047140): inhibitor of nuclear factor kappa-B kinase subunit beta isoform X1 [K07209; EC 2.7.11.10]
* NFKBIA (119062929): NF-kappa-B inhibitor alpha [K04734]
* RELA (119050282): transcription factor p65 [K04735]
* NFKB1 (119057921): nuclear factor NF-kappa-B p105 subunit isoform X1 [K02580]
* NFATC2 (119040619): nuclear factor of activated T-cells, cytoplasmic 2 isoform X1 [K17332]
* NFATC1 (119051373): nuclear factor of activated T-cells, cytoplasmic 1 isoform X1 [K04446]
* IFNB1 (119055662): interferon beta [K05415]
* MAP2K1 (119057101): dual specificity mitogen-activated protein kinase kinase 1 [K04368; EC 2.7.12.2]
* MAP2K6 (119036284): dual specificity mitogen-activated protein kinase kinase 6 isoform X1 [K04433; EC 2.7.12.2]
* MAPK12 (119060490): mitogen-activated protein kinase 12 [K04441; EC 2.7.11.24]
* MAPK11 (119060539): mitogen-activated protein kinase 11 isoform X1 [K04441; EC 2.7.11.24]
* MAPK14 (119050071): mitogen-activated protein kinase 14 isoform X1 [K04441; EC 2.7.11.24]
* MAPK13 (119050081): mitogen-activated protein kinase 13 isoform X2 [K04441; EC 2.7.11.24]
* MAP2K7 (119059334): dual specificity mitogen-activated protein kinase kinase 7 isoform X1 [K04431; EC 2.7.12.2]
* MAPK9 (119042614): mitogen-activated protein kinase 9 isoform X1 [K04440; EC 2.7.11.24]
* MAPK8 (119046845): mitogen-activated protein kinase 8 isoform X1 [K04440; EC 2.7.11.24]
* MAPK10 (119062834): mitogen-activated protein kinase 10 isoform X2 [K04440; EC 2.7.11.24]
* FOS (119049259): protein c-Fos [K04379]
* FOSB (119051329): protein FosB isoform X1 [K09029]
* FOSL2 (119050358): fos-related antigen 2 isoform X1 [K09030]
* FOSL1 (119041925): fos-related antigen 1 isoform X1 [K04502]
* JUN (119051654): transcription factor Jun [K04448]
* JUND (119046836): transcription factor jun-D [K04449]
* 119034515: transcription factor jun-B [K09028]
* JUNB (119049652): transcription factor jun-B [K09028]
* RAC1 (119041500): ras-related C3 botulinum toxin substrate 1 [K04392]
* 119051762: rho-related BTB domain-containing protein 1-like [K04392]
* 119047041: cytochrome b-245 light chain isoform X1 [K08009]
* NCF2 (119049621): neutrophil cytosol factor 2 [K08010]
* NCF1 (119042037): neutrophil cytosol factor 1 [K08011]
* NCF4 (119060311): neutrophil cytosol factor 4 isoform X1 [K08012]
* BTK (119038485): tyrosine-protein kinase BTK [K07370; EC 2.7.10.2]
* TEC (119063474): tyrosine-protein kinase Tec isoform X1 [K07364; EC 2.7.10.2]
* OSCAR (119035992): LOW QUALITY PROTEIN: osteoclast-associated immunoglobulin-like receptor [K14377]
* 119058806: leukocyte immunoglobulin-like receptor subfamily A member 6 [K14377]
* 119056743: LOW QUALITY PROTEIN: osteoclast-associated immunoglobulin-like receptor [K14377]
* 119035994: leukocyte immunoglobulin-like receptor subfamily B member 3 [K06512]
* 119035997: leukocyte immunoglobulin-like receptor subfamily A member 6 isoform X1 [K06512]
* 119035999: leukocyte immunoglobulin-like receptor subfamily A member 6 isoform X1 [K06512]
* 119036000: leukocyte immunoglobulin-like receptor subfamily A member 6 [K06512]
* 119036001: LOW QUALITY PROTEIN: leukocyte immunoglobulin-like receptor subfamily A member 3 [K06512]
* 119036002: leukocyte immunoglobulin-like receptor subfamily A member 5 isoform X1 [K06512]
* 119036003: leukocyte immunoglobulin-like receptor subfamily A member 5 isoform X1 [K06512]
* 119036006: leukocyte immunoglobulin-like receptor subfamily B member 2 [K06512]
* 119044893: leukocyte immunoglobulin-like receptor subfamily A member 6 [K06512]
* 119043604: leukocyte immunoglobulin-like receptor subfamily A member 6 [K06512]
* 119038792: leukocyte immunoglobulin-like receptor subfamily A member 6 [K06512]
* 119038793: leukocyte immunoglobulin-like receptor subfamily A member 3 [K06512]
* 119051828: leukocyte immunoglobulin-like receptor subfamily A member 4 [K06512]
* 119051829: leukocyte immunoglobulin-like receptor subfamily A member 5 [K06512]
* 119060069: immunoglobulin superfamily member 1-like [K06512]
* 119052740: leukocyte immunoglobulin-like receptor subfamily B member 3 [K06512]
* 119052741: leukocyte immunoglobulin-like receptor subfamily A member 6 [K06512]
* 119052742: leukocyte immunoglobulin-like receptor subfamily A member 5 isoform X1 [K06512]
* 119052745: leukocyte immunoglobulin-like receptor subfamily A member 5 [K06512]
* 119046187: leukocyte immunoglobulin-like receptor subfamily A member 6 [K06512]
* 119053889: leukocyte immunoglobulin-like receptor subfamily A member 4 [K06512]
* 119054613: leukocyte immunoglobulin-like receptor subfamily A member 2 [K06512]
* 119055835: leukocyte immunoglobulin-like receptor subfamily A member 6 isoform X1 [K06512]
* 119055836: leukocyte immunoglobulin-like receptor subfamily A member 6 [K06512]
* 119056877: leukocyte immunoglobulin-like receptor subfamily A member 6 isoform X1 [K06512]
* 119064069: leukocyte immunoglobulin-like receptor subfamily A member 6 [K06512]
* 119058062: leukocyte immunoglobulin-like receptor subfamily A member 4 [K06512]
* 119059973: leukocyte immunoglobulin-like receptor subfamily A member 2 [K06512]
* FCGR1A (119064971): high affinity immunoglobulin gamma Fc receptor I [K06498]
* 119052436: low affinity immunoglobulin gamma Fc region receptor III-like isoform X1 [K06472]
* FCGR2B (119052404): low affinity immunoglobulin gamma Fc region receptor II-b isoform X1 [K12560]
* 119052423: low affinity immunoglobulin gamma Fc region receptor III-B-like isoform X1 [K06463]
* TREM2 (119055503): triggering receptor expressed on myeloid cells 2 [K14378]
* 119046231: tyrosine-protein phosphatase non-receptor type substrate 1-like [K06551]
* 119047690: signal-regulatory protein beta-1-like [K06551]
* 119047691: signal-regulatory protein beta-1-like [K06551]
* 119047763: signal-regulatory protein beta-1-like [K06551]
* 119047765: tyrosine-protein phosphatase non-receptor type substrate 1-like [K06551]
* 119047773: signal-regulatory protein beta-1-like [K06551]
* 119047774: tyrosine-protein phosphatase non-receptor type substrate 1-like [K06551]
* 119047775: signal-regulatory protein beta-1-like [K06551]
* TYROBP (119044197): TYRO protein tyrosine kinase-binding protein isoform X1 [K07992]
* SYK (119035131): tyrosine-protein kinase SYK isoform X1 [K05855; EC 2.7.10.2]
* BLNK (119044513): B-cell linker protein isoform X1 [K07371]
* LCP2 (119036247): lymphocyte cytosolic protein 2 [K07361]
* PLCG2 (119047103): 1-phosphatidylinositol 4,5-bisphosphate phosphodiesterase gamma-2 [K05859; EC 3.1.4.11]
* ITPR1 (119036740): inositol 1,4,5-trisphosphate receptor type 1 isoform X1 [K04958]
* ITPR2 (119048995): inositol 1,4,5-trisphosphate receptor type 2 isoform X1 [K04959]
* ITPR3 (119041225): inositol 1,4,5-trisphosphate receptor type 3 isoform X1 [K04960]
* ATP2A3 (119040159): sarcoplasmic/endoplasmic reticulum calcium ATPase 3 isoform X1 [K05853; EC 7.2.2.10]
* ATP2A1 (119045360): sarcoplasmic/endoplasmic reticulum calcium ATPase 1 isoform X1 [K05853; EC 7.2.2.10]
* ATP2A2 (119048857): sarcoplasmic/endoplasmic reticulum calcium ATPase 2 isoform X1 [K05853; EC 7.2.2.10]
* TMEM64 (119062262): transmembrane protein 64 [K26770]
* PPP3CB (119038093): serine/threonine-protein phosphatase 2B catalytic subunit beta isoform isoform X1 [K04348; EC 3.1.3.16]
* PPP3CA (119054082): protein phosphatase 3 catalytic subunit alpha isoform X1 [K04348; EC 3.1.3.16]
* PPP3CC (119054654): serine/threonine-protein phosphatase 2B catalytic subunit gamma isoform isoform X1 [K04348; EC 3.1.3.16]
* PPP3R2 (119044841): calcineurin subunit B type 2 [K06268]
* PPP3R1 (119035024): calcineurin subunit B type 1 isoform X1 [K06268]
* 119054181: calcineurin B-like protein 2 [K06268]
* 119063034: calcineurin B-like protein 6 [K06268]
* CAMK4 (119065119): calcium/calmodulin-dependent protein kinase type IV isoform X1 [K05869; EC 2.7.11.17]
* CREB1 (119064343): cyclic AMP-responsive element-binding protein 1 isoform X1 [K05870]
* SPI1 (119064460): transcription factor PU.1 isoform X1 [K09438]
* MITF (119045197): microphthalmia-associated transcription factor isoform X1 [K09455]
* CTSK (119034729): cathepsin K [K01371; EC 3.4.22.38]
* ACP5 (119038876): tartrate-resistant acid phosphatase type 5 isoform X1 [K14379; EC 3.1.3.2]
* CALCR (119062154): calcitonin receptor [K04576]
* ITGB3 (119062621): integrin beta-3 [K06493]
* PPARG (119044811): peroxisome proliferator-activated receptor gamma isoform X1 [K08530]
* IFNAR1 (119035720): interferon alpha/beta receptor 1 isoform X1 [K05130]
* IFNAR2 (119035719): interferon alpha/beta receptor 2 isoform X1 [K05131]
* JAK1 (119042494): tyrosine-protein kinase JAK1 [K11217; EC 2.7.10.2]
* TYK2 (119055683): non-receptor tyrosine-protein kinase TYK2 isoform X1 [K11219; EC 2.7.10.2]
* STAT2 (119040310): signal transducer and activator of transcription 2 [K11221]
* IRF9 (119037294): interferon regulatory factor 9 isoform X1 [K04693]
* SOCS1 (119053594): suppressor of cytokine signaling 1 [K04694]
* SOCS3 (119058654): suppressor of cytokine signaling 3 [K04696]
* GAB2 (119044286): GRB2-associated-binding protein 2 [K08091]
* FHL2 (119041099): four and a half LIM domains protein 2 [K14380]
* CYLD (119046463): ubiquitin carboxyl-terminal hydrolase CYLD isoform X1 [K08601; EC 3.4.19.12]
* SQSTM1 (119042610): sequestosome-1 [K14381]

Compounds on the reference map, across all species:
Hydrogen peroxide; Calcium cation; D-myo-Inositol 1,4,5-trisphosphate

Related pathways:
* MAPK signaling pathway; Calcium signaling pathway; NF-kappa B signaling pathway; PI3K-Akt signaling pathway; JAK-STAT signaling pathway
